Adenosylcobalamin biosynthesis in Mesorhizobium waimense

Class: Cofactor biosynthesis. Proteins placed by automatic annotation (unreviewed entries).

Sub-pathway: cob(II)yrinate a,c-diamide from precorrin-2 (aerobic route)
Step 9 of 10: hydrogenobyrinic acid a,c-diamide synthase (glutamine-hydrolyzing) (EC 6.3.5.9). Genes: cobB (D3227_04065, A0A3A5L574)
  hydrogenobyrinate + 2 L-glutamine + 2 ATP + 2 H2O = hydrogenobyrinate a,c-diamide + 2 L-glutamate + 2 ADP + 2 phosphate + 2 H(+) [RHEA:12544]

Sub-pathway: adenosylcobalamin from cob(II)yrinate a,c-diamide
Step 2 of 7: corrinoid adenosyltransferase (EC 2.5.1.17). Genes: D3227_21640 (A0A3A5KI22), cobO (D3227_04345, A0A3A5LC58)
  2 cob(II)alamin + reduced [electron-transfer flavoprotein] + 2 ATP = 2 adenosylcob(III)alamin + 2 triphosphate + oxidized [electron-transfer flavoprotein] + 3 H(+) [RHEA:28671]
  2 cob(II)yrinate a,c diamide + reduced [electron-transfer flavoprotein] + 2 ATP = 2 adenosylcob(III)yrinate a,c-diamide + 2 triphosphate + oxidized [electron-transfer flavoprotein] + 3 H(+) [RHEA:11528]
Step 5 of 7: adenosylcobinamide-phosphate guanylyltransferase (EC 2.7.7.62); adenosylcobinamide kinase (EC 2.7.1.156). Genes: D3227_04340 (A0A3A5L729)
  adenosylcob(III)inamide phosphate + GTP + H(+) = adenosylcob(III)inamide-GDP + diphosphate [RHEA:22712]
  adenosylcob(III)inamide + GTP = adenosylcob(III)inamide phosphate + GDP + H(+) [RHEA:15765]
  adenosylcob(III)inamide + ATP = adenosylcob(III)inamide phosphate + ADP + H(+) [RHEA:15769]
Step 7 of 7: adenosylcobinamide-GDP ribazoletransferase (EC 2.7.8.26). Genes: cobS (D3227_04060, A0A3A5KYE9)
  alpha-ribazole 5'-phosphate + adenosylcob(III)inamide-GDP = adenosylcob(III)alamin 5'-phosphate + GMP + H(+) [RHEA:23560]
  alpha-ribazole + adenosylcob(III)inamide-GDP = adenosylcob(III)alamin + GMP + H(+) [RHEA:16049]

Not placed at a step:
Member: threonine-phosphate decarboxylase (EC 4.1.1.81). Genes: D3227_04355 (A0A3A5L8T1)
  O-phospho-L-threonine + H(+) = (R)-1-aminopropan-2-yl phosphate + CO2 [RHEA:11492]
Other members. Genes: D3227_40845 (A0A3A5JL13), cobM (D3227_04075, A0A3A5KYE0), D3227_04095 (A0A3A5KYG0), cobD (D3227_04350, A0A3A5KYK8), cbiE (D3227_04085, A0A3A5L152), cobQ (D3227_05060, A0A3A5L383), D3227_04100 (A0A3A5L6X4), D3227_04090 (A0A3A5L7L0), D3227_04105 (A0A3A5LC12)
